KN541313.1_FG004 targets
Oryza longistaminata, PlantRegMap

Method: promoter motif matches that lie in conserved elements or pass the FunTFBS conservation filter

Targets with a functional binding site (FunTFBS) (3):
KN538693.1_FG101 KN539504.1_FG007 KN539609.1_FG002

Targets with a motif in a conserved element (19):
KN538710.1_FG018, KN538711.1_FG061, KN538756.1_FG015, KN538793.1_FG012, KN538826.1_FG010, KN538860.1_FG012, KN538894.1_FG015, KN538944.1_FG008, KN538968.1_FG013, KN539030.1_FG005, KN539230.1_FG008, KN539261.1_FG008, KN539647.1_FG009, KN539843.1_FG002, KN540021.1_FG001, KN540684.1_FG003, KN540716.1_FG001, KN541347.1_FG001, KN541429.1_FG005
